Glutathione metabolism in Streptomyces caeruleatus

Class: Sulfur metabolism. Proteins placed by automatic annotation (unreviewed entries).

Member: gamma-glutamyltransferase (EC 2.3.2.2); glutathione gamma-glutamate hydrolase (EC 3.4.19.13). Genes: AQJ67_04255 (A0A124IAL2)
  an N-terminal (5-L-glutamyl)-[peptide] + an alpha-amino acid = 5-L-glutamyl amino acid + an N-terminal L-alpha-aminoacyl-[peptide] [RHEA:23904]
  glutathione + H2O = L-cysteinylglycine + L-glutamate [RHEA:28807]
  an S-substituted glutathione + H2O = an S-substituted L-cysteinylglycine + L-glutamate [RHEA:59468]
